Solute transport > carrier-mediated transport > MPC pyruvate carrier complex > component MPC1
Lolium perenne, MapMan bin assignment (PLAZA 5.0)

Identifier: 24.2.22.1
Parent bin: Solute transport > carrier-mediated transport > MPC pyruvate carrier complex

Genes assigned to this bin (1):
- V3.Lp_chr7_0.1G5822
